Organism: Arabidopsis lyrata
Source: PlantRegMap
Method: promoter scan with the factor's binding motif, no further support

Genes with the motif in their promoter (443):
940626 908883 333042 357044 920084 488063 896836 480065 491257 495116 488028 483352 320430 477341 474250 488578 920808 477536 930417 485082 905670 905122 938484 332733 894483
327213 472002 472736 473200 918552 320698 474976 915963 484885 916160 479020 486315 327685 496148 485258 495757 887975 495650 476800 935473 478974 327243 938160 917212 472167
902360 347590 888244 322778 927583 937371 931863 923884 476762 937390 938524 324761 345604 898723 914626 473486 494587 923786 952449 893405 486720 492071 483929 475314 918780
471970 933396 889849 481095 907336 929631 937994 472612 920600 346776 340841 939957 942653 341583 485612 338390 487134 347231 923053 311921 901596 928171 333429 481454 473558
939120 494842 933138 920490 348285 907627 923084 939874 931828 475543 925128 932494 495765 471969 889815 950690 897304 936875 329741 919259 495764 476184 918888 950287 890225
488062 495982 939043 481754 894457 314327 476546 924968 932755 925257 346222 936830 917322 497293 473334 329373 347816 943295 895388 312397 907494 492303 497286 946914 938438
934018 948644 475864 899721 905989 355315 891298 358227 476547 900990 949154 887669 907950 351577 472613 951414 473812 345606 943722 478556 913177 312181 926203 471028 488230
483053 343937 486194 481012 485445 925891 323005 324760 490969 487684 915922 905858 472005 495494 491409 328551 940824 935540 890334 324296 918978 939228 355259 927225 487685
471894 948479 904328 345605 909905 922079 933370 930309 907697 484624 926580 913909 946829 482201 346360 949044 492099 951273 926344 481948 311764 470771 937291 473882 927917
338150 895302 894458 493891 491571 481420 484217 940109 911609 921402 474201 471239 474319 494048 948048 485693 489751 356466 942697 921441 922950 476225 491840 353031 333508
918532 359368 478494 496078 481379 928349 476337 899771 351979 918079 484937 475649 483463 495530 476875 482330 487606 477611 480303 478737 947220 908906 890493 914555 336216
326063 941442 342752 486214 357682 344663 914012 925784 897452 952201 944135 929319 318838 902774 490351 489072 474142 923704 936692 946834 490970 339481 932579 486135 934868
930618 922210 344762 471910 925746 473802 478070 914902 937996 940329 925084 474438 332020 887308 924051 939227 487338 494469 928921 901977 349912 951288 487780 475851 932673
929953 358470 490821 915660 933986 935675 925777 482881 940612 316895 928172 930390 330904 945714 894861 893757 480993 479120 911646 479655 896621 927952 343769 355577 318898
950166 492247 355774 897229 950583 484023 887390 936896 480841 331067 326918 478268 892707 471022 952267 485398 945445 472495 892791 341089 904903 950713 914987 471708 907989
913669 490353 930885 318977 907544 347817 318457 330738 901922 478023 946367 912305 332347 896853 904320 913850 916107 472912 471138 921835 473526 313859 479531 937683 941441
944958 898140 902586 492714 902367 320032 478011 938338 478323 312603 330483 493352 931409 901492 941221 311805 496583 496286 488472 494731 477638 479830 484068 912417 931186
903390 473920 347316 944044 910879 903647 906871 472566 492227 927953 910428 486008 914949 908052 950378 944565 487993 935767

Regulon: 486080 targets
